Enzymatic degradation of dopamine by COMT

Organism: Rattus norvegicus
Source: Reactome R-RNO-379397; GO: dopamine catabolic process (GO:0042420)

Inferred computationally, by protein orthology, from the curated human pathway; names of forms and residue numbers follow that pathway's proteins.

PMID: 17185601

Parent pathway: Clearance of dopamine

Steps (the source gives no order; links and order are inferred where one step's product is used by another):

Reaction 1: COMT binds COMT Inhibitors
Reaction: COMT inhibitors [extracellular region] + COMT [plasma membrane] => COMT:COMT inhibitors [plasma membrane]
Where:
  COMT inhibitors = any of OR-611, tolcapone, opicapone
  OR-611 = entacapone [Guide to Pharmacology:6647]
  tolcapone = tolcapone [Guide to Pharmacology:6646]
  opicapone = opicapone [Guide to Pharmacology:8988]
  COMT:COMT inhibitors = complex of COMT inhibitors, COMT
PMID: 7703232, 24847974
Followed by: step 2

Reaction 2: COMT transfers Met to DA to form 3MT
Reaction: DA + SAM => 3MT + SAH
Compartment: cytosol
Catalysed by: COMT [plasma membrane], methyltransferase activity (EC 2.1.1)
Negative regulators: COMT:COMT inhibitors [plasma membrane]
Where:
  DA = dopaminium(1+)
  SAM = S-adenosyl-L-methionine zwitterion
  3MT = 3-methoxytyramine
  SAH = S-adenosyl-L-homocysteine zwitterion
PMID: 10581325, 20976142, 7057187
Followed by: step 4

Reaction 3: LRTOMT transfers Met to DA, forming 3MT
Reaction: DA + SAM => 3MT + SAH
Compartment: cytosol
Catalysed by: LRTOMT [plasma membrane], catechol O-methyltransferase activity (EC 2.1.1.6)
PMID: 18953341, 18794526
Followed by: step 4

Reaction 4: MAOA:FAD deaminates 3MT to HVA
Reaction: 3MT + O2 + H2O => NH3 + H2O2 + HVA
Compartment: cytosol
Catalysed by: MAOA:FAD [mitochondrial outer membrane], primary methylamine oxidase activity (EC 1.4.3.21)
Where:
  HVA = homovanillic acid
  MAOA:FAD = complex of FAD(3-), MAOA
PMID: 4398930, 8515683

Participating genes (3): Comt, Maoa, Tomt